# Cucsa.156920 targets

Organism: Cucumis sativus
Source: PlantRegMap
Method: promoter scan with the factor's binding motif, no further support

Genes with the motif in their promoter (214):
Cucsa.011090 Cucsa.198670 Cucsa.090250 Cucsa.288740 Cucsa.257340 Cucsa.185360 Cucsa.253190 Cucsa.175690 Cucsa.202030 Cucsa.065620 Cucsa.369700 Cucsa.011170 Cucsa.204410 Cucsa.031460 Cucsa.143720 Cucsa.331900 Cucsa.388290 Cucsa.395760 Cucsa.351660 Cucsa.068360 Cucsa.322910 Cucsa.176420 Cucsa.061970 Cucsa.308380 Cucsa.177360
Cucsa.201300 Cucsa.389230 Cucsa.074770 Cucsa.047160 Cucsa.302780 Cucsa.253630 Cucsa.104000 Cucsa.189440 Cucsa.142980 Cucsa.042290 Cucsa.165890 Cucsa.386020 Cucsa.274690 Cucsa.136570 Cucsa.116870 Cucsa.349720 Cucsa.263180 Cucsa.304090 Cucsa.185690 Cucsa.046730 Cucsa.086710 Cucsa.328220 Cucsa.051610 Cucsa.126320 Cucsa.136520
Cucsa.283160 Cucsa.037160 Cucsa.143810 Cucsa.149500 Cucsa.148240 Cucsa.237600 Cucsa.087670 Cucsa.109340 Cucsa.241960 Cucsa.034520 Cucsa.289460 Cucsa.023970 Cucsa.111100 Cucsa.359650 Cucsa.091570 Cucsa.271050 Cucsa.252790 Cucsa.237610 Cucsa.107260 Cucsa.024520 Cucsa.034630 Cucsa.075640 Cucsa.112000 Cucsa.394050 Cucsa.213020
Cucsa.236990 Cucsa.123330 Cucsa.132430 Cucsa.352980 Cucsa.369250 Cucsa.201290 Cucsa.065680 Cucsa.102490 Cucsa.044870 Cucsa.352450 Cucsa.342450 Cucsa.165120 Cucsa.035240 Cucsa.352870 Cucsa.342430 Cucsa.025420 Cucsa.162190 Cucsa.359710 Cucsa.078820 Cucsa.104680 Cucsa.283110 Cucsa.378560 Cucsa.231800 Cucsa.124320 Cucsa.139800
Cucsa.167500 Cucsa.359640 Cucsa.044310 Cucsa.321570 Cucsa.084840 Cucsa.265870 Cucsa.123210 Cucsa.142400 Cucsa.236480 Cucsa.326070 Cucsa.219990 Cucsa.151250 Cucsa.333890 Cucsa.038810 Cucsa.395050 Cucsa.050820 Cucsa.102420 Cucsa.104480 Cucsa.202990 Cucsa.354960 Cucsa.092400 Cucsa.108740 Cucsa.307780 Cucsa.338470 Cucsa.184800
Cucsa.138700 Cucsa.112150 Cucsa.152080 Cucsa.254300 Cucsa.365730 Cucsa.259330 Cucsa.136330 Cucsa.128200 Cucsa.338170 Cucsa.392160 Cucsa.245530 Cucsa.282860 Cucsa.276250 Cucsa.058200 Cucsa.284660 Cucsa.011290 Cucsa.396130 Cucsa.256420 Cucsa.197100 Cucsa.370350 Cucsa.220000 Cucsa.381820 Cucsa.103170 Cucsa.042010 Cucsa.038020
Cucsa.238320 Cucsa.341540 Cucsa.149240 Cucsa.091140 Cucsa.340570 Cucsa.162800 Cucsa.157240 Cucsa.089450 Cucsa.052700 Cucsa.065640 Cucsa.123970 Cucsa.277150 Cucsa.337400 Cucsa.221780 Cucsa.392430 Cucsa.089800 Cucsa.255940 Cucsa.197120 Cucsa.364290 Cucsa.312390 Cucsa.256540 Cucsa.258320 Cucsa.202260 Cucsa.077190 Cucsa.166750
Cucsa.198930 Cucsa.130310 Cucsa.302640 Cucsa.239740 Cucsa.044240 Cucsa.381800 Cucsa.058800 Cucsa.086060 Cucsa.228800 Cucsa.126670 Cucsa.364590 Cucsa.356770 Cucsa.202430 Cucsa.280900 Cucsa.146620 Cucsa.327750 Cucsa.109130 Cucsa.044630 Cucsa.092460 Cucsa.183410 Cucsa.258760 Cucsa.118780 Cucsa.042700 Cucsa.116210 Cucsa.328650
Cucsa.258520 Cucsa.111600 Cucsa.271110 Cucsa.284080 Cucsa.175600 Cucsa.332360 Cucsa.360600 Cucsa.062000 Cucsa.089980 Cucsa.132710 Cucsa.100980 Cucsa.212560 Cucsa.278970 Cucsa.244390
